Organism: Hymenobacter crusticola. Proteins placed by automatic annotation (unreviewed entries).

Member: cysteine desulfurase (EC 2.8.1.7). Genes: iscS (BXP70_10535, A0A243WEP6)
  (sulfur carrier)-H + L-cysteine = (sulfur carrier)-SH + L-alanine [RHEA:43892]

Pathway: iron-sulfur cluster biosynthesis (cofactor biosynthesis) in Hymenobacter crusticola.
